Pacsin3
Organism: Rattus norvegicus (translated from human by orthology)
Evidence: text mining, prediction, high-throughput screens or automatic expansion of pathway diagrams; not curated as such by hand
Identifier: A0A8I6AS02

Text-mined or predicted regulation:
Transcription factors without a cited paper, each regulates transcription of Pacsin3: A0A8I5ZMQ8, E2f4, Egr1, Fos, Foxa1, Gata3, Hnf4a [PAZAR, DoRothEA confidence D]; A6HRJ3 [ReMap, DoRothEA confidence D]; Tfap2a [ENCODE-proximal]; Tfap2c [ENCODE-proximal, PAZAR, DoRothEA confidence D]